Organism: Ibidorhyncha struthersii. Proteins placed by automatic annotation (unreviewed entries).

Sub-pathway: isocitrate from oxaloacetate
Step 2 of 2: aconitate hydratase (EC 4.2.1.3). Genes: Aco2 (IBISTR_R11748, A0A7K7TX29)
  citrate = D-threo-isocitrate [RHEA:10336]

Sub-pathway: succinate from succinyl-CoA (ligase route)
Step 1 of 1: succinate--CoA ligase (ADP-forming) (EC 6.2.1.5). Genes: Sucla2 (IBISTR_R00531, A0A7K7UFC3)
  succinate + ATP + CoA = succinyl-CoA + ADP + phosphate [RHEA:17661]
Step 1 of 1: succinate--CoA ligase (GDP-forming) (EC 6.2.1.4). Genes: Suclg2 (IBISTR_R05187, A0A7K7TTY3)
  GTP + succinate + CoA = succinyl-CoA + GDP + phosphate [RHEA:22120]

Sub-pathway: fumarate from succinate (eukaryal route)
Step 1 of 1: succinate dehydrogenase (EC 1.3.5.1). Genes: Sdhb (IBISTR_R12395, A0A7K7UQL1)
  a quinone + succinate = fumarate + a quinol [RHEA:40523]

Sub-pathway: (S)-malate from fumarate
Step 1 of 1: fumarate hydratase (EC 4.2.1.2). Genes: Fh (IBISTR_R12605, A0A7K7U0T7)
  (S)-malate = fumarate + H2O [RHEA:12460]

Pathway: tricarboxylic acid cycle (carbohydrate metabolism) in Ibidorhyncha struthersii.
